# Lipid metabolism > glycerolipid biosynthesis > phosphatidylethanolamine > lyso-phosphatidylethanolamine acyltransferase (LPEAT)

Organism: Elaeis guineensis
Source: MapMan bin assignment (PLAZA 5.0)

Genes assigned to this bin (3):
- p5.00_sc00070_p0025
- p5.00_sc00269_p0014
- p5.00_sc00444_p0004

Identifier: 5.2.4.4
Parent bin: Lipid metabolism > glycerolipid biosynthesis > phosphatidylethanolamine
